16bestgem Saccharina japonica: reactive oxygen species degradation
Organism: Saccharina japonica
4 reactions and 29 genes.

- 2 hydrogen peroxide → 2 H2O + dioxygen in the cytosol. hydrogen-peroxide:hydrogen-peroxide oxidoreductase, encoded by (SJ09381 and SJ14807) or (SJ03402) or (SJ21844) or (SJ09381) or (SJ14807).
- 2 glutathione + hydrogen peroxide → glutathione disulfide + 2 H2O in the cytosol. Glutathione:hydrogen-peroxide oxidoreductase, encoded by (SJ01572) or (SJ17873) or (SJ02232) or (SJ12662) or (SJ16746) or (SJ21059) or (SJ03816) or (SJ05716) or (SJ19171) or (SJ06139) or (SJ02437) or (SJ20157) or (SJ12557) or (SJ14909) or (SJ08182).
- hydrogen peroxide + Fe2+ → hydroxyl radical + OH- + Fe3+ in the cytosol. Fenton reaction, no gene assigned.
- 2 superoxide + 2 H+ → hydrogen peroxide + dioxygen in the cytosol. Superoxide:superoxide oxidoreductase, encoded by (SJ11615) or (SJ11999) or (SJ20857) or (SJ16336) or (SJ11227 and SJ13971 and SJ13977 and SJ13976) or (SJ13971) or (SJ00405) or (SJ11227) or (SJ13977 and SJ13976) or (SJ17997) or (SJ13971 and SJ13977 and SJ13976).